A KEGG organism pathway
Organism: Myotis brandtii (Brandt's bat) (Eukaryotes > Animals > Mammals > Chiroptera)
Projected from a reference pathway through KEGG orthologs, so not all of it need apply to this organism.

Genes
* DAG1 (102246007): dystroglycan 1 [K06265]
* TFRC (102245632): transferrin receptor [K06503]
* LAMP2 (102243538): lysosomal associated membrane protein 2 [K06528]
* LAMP1 (102247444): lysosomal associated membrane protein 1 [K06528]
* CD209 (102246139): CD209 antigen-like protein C [K06563]
* NRP2 (102252809): neuropilin 2 [K06819]
* MYH11 (102238906): myosin heavy chain 11 [K10352]
* MYH14 (102245277): myosin heavy chain 14 [K10352]
* MYH10 (102245570): myosin heavy chain 10 [K10352]
* MYH9 (102245984): myosin heavy chain 9 [K10352]
* PCDH9 (102242306): protocadherin delta 1 [K16498]
* PCDH20 (102243730): protocadherin delta 1 [K16498]
* PCDH7 (102251670): protocadherin delta 1 [K16498]
* PCDH11X (102252175): protocadherin delta 1 [K16498]
* PCDH1 (102253759): protocadherin delta 1 [K16498]

This pathway is Virion - Lassa virus and SFTS virus - Myotis brandtii (Brandt's bat).
KEGG pathway myb03273
Class: Genetic Information Processing > Information processing in viruses
